Organism: Aphanomyces invadans. Proteins placed by automatic annotation (unreviewed entries).

Member: deoxyhypusine monooxygenase (EC 1.14.99.29). Genes: DYB32_005528 (A0A418AUE2)
  [eIF5A protein]-deoxyhypusine + AH2 + O2 = [eIF5A protein]-hypusine + A + H2O [RHEA:14101]

Pathway: eIF5A hypusination (protein modification) in Aphanomyces invadans.
